Hopanoid biosynthesis in Actinacidiphila glaucinigra

Class: Secondary metabolite biosynthesis. Proteins placed by automatic annotation (unreviewed entries).

Other members. Genes: SAMN05216252_120154 (A0A239LNH6)
